A KEGG organism pathway
Organism: Dinoponera quadriceps (Eukaryotes > Animals > Insects > Hymenoptera)
The steps and any description are KEGG's general ones. This genome's genes are matched to them by orthology.

[Genes]
- mtSSB (106746017): single-stranded DNA-binding protein, mitochondrial [K03111]
- rnh1 (106751646): ribonuclease H1 [K03469; EC 3.1.26.4]
- RpA-70 (106746003): replication protein A 70 kDa DNA-binding subunit [K07466]
- PCNA (106740697): proliferating cell nuclear antigen [K04802]
- Dna2 (106744473): DNA replication ATP-dependent helicase/nuclease DNA2 isoform X1 [K10742; EC 5.6.2.3, 3.1.-.-]
- Fen1 (106746570): flap endonuclease 1 [K04799; EC 3.1.-.-]
- DNAlig1 (106747102): DNA ligase 1 isoform X1 [K10747; EC 6.5.1.1, 6.5.1.6, 6.5.1.7]
- DNApol-alpha180 (106743740): DNA polymerase alpha catalytic subunit [K02320; EC 2.7.7.7]
- DNApol-alpha73 (106740557): DNA polymerase alpha subunit B isoform X1 [K02321]
- DNApol-alpha50 (106749650): DNA primase small subunit [K02684; EC 2.7.7.102]
- 106750018: probable DNA primase large subunit [K02685]
- 106749570: DNA primase large subunit-like [K02685]
- 106741074: DNA primase large subunit-like isoform X1 [K02685]
- DNApol-delta (106750883): DNA polymerase delta catalytic subunit isoform X1 [K02327; EC 2.7.7.7]
- 106747482: DNA polymerase delta subunit 2-like [K02328]
- 106743689: DNA polymerase delta small subunit-like [K02328]
- PolD3 (106750579): DNA polymerase delta subunit 3 [K03504]
- DNApol-epsilon255 (106741400): DNA polymerase epsilon catalytic subunit A [K02324; EC 2.7.7.7]
- DNApol-epsilon58 (106742554): DNA polymerase epsilon subunit 2 [K02325; EC 2.7.7.7]
- Chrac-14 (106749300): DNA polymerase epsilon subunit 3 [K02326; EC 2.7.7.7]
- PolE4 (106743399): DNA polymerase epsilon subunit 4 [K03506; EC 2.7.7.7]
- Mcm2 (106749149): DNA replication licensing factor Mcm2 isoform X1 [K02540; EC 5.6.2.3]
- Mcm3 (106748604): DNA replication licensing factor Mcm3 isoform X1 [K02541; EC 5.6.2.3]
- dpa (106748774): DNA replication licensing factor MCM4 [K02212; EC 5.6.2.3]
- Mcm5 (106752215): DNA replication licensing factor Mcm5 [K02209; EC 5.6.2.3]
- Mcm6 (106744309): DNA replication licensing factor Mcm6 isoform X1 [K02542; EC 5.6.2.3]
- Mcm7 (106743517): DNA replication licensing factor Mcm7 [K02210; EC 5.6.2.3]
- RPA2 (106746359): replication protein A 32 kDa subunit [K10739]
- 106747401: replication protein A 14 kDa subunit-like [K10740]
- Gnf1 (106741174): replication factor C subunit 1 isoform X1 [K10754]
- RfC4 (106751136): replication factor C subunit 2 [K10755]
- 106740837: replication factor C subunit 4 [K10755]
- RfC38 (106751767): replication factor C subunit 3 [K10756]
- RfC3 (106741090): replication factor C subunit 5 [K10756]
- 106743605: ribonuclease H2 subunit A [K10743; EC 3.1.26.4]
- 106748162: ribonuclease H2 subunit B [K10744]
- 106746470: ribonuclease H2 subunit C [K10745]

The pathway described above: DNA replication - Dinoponera quadriceps
KEGG pathway dqu03030
Class: Genetic Information Processing > Replication and repair
